Coenzyme metabolism > tetrapyrrol biosynthesis > 5-aminolevulinic acid formation > glutamyl-tRNA reductase regulation > regulatory factor (GluTRBP)
Asparagus officinalis, MapMan bin assignment (PLAZA 5.0)

Identifier: 7.12.1.3.2
Parent bin: Coenzyme metabolism > tetrapyrrol biosynthesis > 5-aminolevulinic acid formation > glutamyl-tRNA reductase regulation

Genes assigned to this bin (1):
- evm.TU.AsparagusV1_05.588.V1.1
